Pyridoxal phosphate biosynthesis in Pragia fontium 24613

Genome GCF_001026985.1 (Gammaproteobacteria); 6 of 8 orthologous groups present.

- PdxB, 4-phosphoerythronate dehydrogenase (COG1052; EC 1.1.1.290): QQ39_RS00610 (WP_047779507.1, 324 aa), QQ39_RS02545 (WP_047779842.1, 318 aa), QQ39_RS08580 (WP_047780871.1, 328 aa)
  4-phospho-D-erythronate + NAD(+) = (R)-3-hydroxy-2-oxo-4-phosphooxybutanoate + NADH + H(+)
- dxs, Deoxyxylulose-5-phosphate synthase (COG1154; EC 2.2.1.7): QQ39_RS12350 (WP_047781507.1, 621 aa)
  D-glyceraldehyde 3-phosphate + pyruvate + H(+) = 1-deoxy-D-xylulose 5-phosphate + CO2
- pdxA, 4-hydroxy-L-threonine phosphate dehydrogenase PdxA (COG1995; EC 1.1.1.262): QQ39_RS04060 (WP_047780093.1, 332 aa), QQ39_RS07695 (WP_047780719.1, 327 aa), QQ39_RS15130 (WP_047781964.1, 333 aa)
  4-(phosphooxy)-L-threonine + NAD(+) = 3-amino-2-oxopropyl phosphate + CO2 + NADH
- pdxJ, Pyridoxine 5'-phosphate synthase PdxJ (COG0854; EC 2.6.99.2): QQ39_RS05400 (WP_047780328.1, 243 aa)
  3-amino-2-oxopropyl phosphate + 1-deoxy-D-xylulose 5-phosphate = pyridoxine 5'-phosphate + phosphate + 2 H2O + H(+)
- pdxK, Pyridoxal/pyridoxine/pyridoxamine kinase (COG2240; EC 2.7.1.35): QQ39_RS09165 (WP_047780970.1, 286 aa)
  pyridoxal + ATP = pyridoxal 5'-phosphate + ADP + H(+)
- pdxH, Pyridoxine/pyridoxamine 5'-phosphate oxidase (COG0259; EC 1.4.3.5): QQ39_RS09155 (WP_047780968.1, 216 aa)
  (1) pyridoxamine 5'-phosphate + O2 + H2O = pyridoxal 5'-phosphate + H2O2 + NH4(+). (2) pyridoxine 5'-phosphate + O2 = pyridoxal 5'-phosphate + H2O2
Not found in this genome: SNZ1 (COG0214), SNZ2 (COG0311)
